Organism: Cucumis sativus L.
Source: MapMan bin assignment (PLAZA 5.0)

Genes assigned to this bin (13):
CsaV3_7G029170, CsaV3_6G052240, CsaV3_7G034870, CsaV3_3G010260, CsaV3_6G003650, CsaV3_3G010240, CsaV3_3G032770, CsaV3_4G000720, CsaV3_5G030540, CsaV3_6G007310, CsaV3_7G018610, CsaV3_6G052230, CsaV3_3G021800

MapMan bin: Solute transport > primary active transport > ABC superfamily > ABC1 family > subfamily ABCC transporter
Identifier: 24.1.3.1.2
Parent bin: Solute transport > primary active transport > ABC superfamily > ABC1 family
